MapMan bin: Carbohydrate metabolism > sucrose metabolism > biosynthesis > cytosolic phosphoglucomutase
Species: Cenchrus purpureus
Database: MapMan bin assignment (PLAZA 5.0)
Identifier: 3.1.2.5
Parent bin: Carbohydrate metabolism > sucrose metabolism > biosynthesis

Genes assigned to this bin (1):
- GWHGAORA019376
